Organism: Amphibacillus marinus. Proteins placed by automatic annotation (unreviewed entries).

Member: UDP-N-acetylglucosamine diphosphorylase (EC 2.7.7.23); glucosamine-1-phosphate N-acetyltransferase (EC 2.3.1.157). Genes: glmU (SAMN04488134_11811, A0A1H8TQR0)
  N-acetyl-alpha-D-glucosamine 1-phosphate + UTP + H(+) = UDP-N-acetyl-alpha-D-glucosamine + diphosphate [RHEA:13509]
  alpha-D-glucosamine 1-phosphate + acetyl-CoA = N-acetyl-alpha-D-glucosamine 1-phosphate + CoA + H(+) [RHEA:13725]

Pathway: LPS lipid A biosynthesis (bacterial outer membrane biogenesis) in Amphibacillus marinus.
